MapMan bin: Protein modification > phosphorylation > CMGC protein kinase superfamily > CDK protein kinase families > protein kinase (CDKG)
Species: Zostera marina
Database: MapMan bin assignment (PLAZA 5.0)
Identifier: 18.4.3.1.7
Parent bin: Protein modification > phosphorylation > CMGC protein kinase superfamily > CDK protein kinase families

Genes assigned to this bin (1):
- Zosma05g07210
